Cell wall organisation > cell wall proteins > hydroxyproline-rich glycoprotein activities > extensin activities
Arabidopsis thaliana, MapMan bin assignment (PLAZA 5.0)

Identifier: 21.4.1.3
Parent bin: Cell wall organisation > cell wall proteins > hydroxyproline-rich glycoprotein activities
Child terms with annotated genes: Cell wall organisation > cell wall proteins > hydroxyproline-rich glycoprotein activities > extensin activities > classical extensin (11); Cell wall organisation > cell wall proteins > hydroxyproline-rich glycoprotein activities > extensin activities > LRR-domain extensin (12); Cell wall organisation > cell wall proteins > hydroxyproline-rich glycoprotein activities > extensin activities > extensin glycosylation (5)

Cell wall organisation > cell wall proteins > hydroxyproline-rich glycoprotein activities > extensin activities > classical extensin (11):
- AT1G23720 (Proline-rich extensin-like family protein)
- AT3G28550 (Proline-rich extensin-like family protein)
- AT3G54580 (Proline-rich extensin-like family protein)
- AT4G08400 (Proline-rich extensin-like family protein)
- AT4G08410 (Proline-rich extensin-like family protein)
- AT5G06630 (proline-rich extensin-like family protein)
- EXT10 (Proline-rich extensin-like family protein)
- EXT12 (Proline-rich extensin-like family protein)
- EXT13 (proline-rich extensin-like family protein)
- EXT6 (Proline-rich extensin-like family protein)
- HRGP1 (hydroxyproline-rich glycoprotein)

Cell wall organisation > cell wall proteins > hydroxyproline-rich glycoprotein activities > extensin activities > LRR-domain extensin (12):
AT1G49490, AT2G15880, AT3G19020, AT3G22800, AT3G24480, AT4G18670, AT4G28380, AT4G33970, AT5G25550, LRX1, LRX2, LRX3

Cell wall organisation > cell wall proteins > hydroxyproline-rich glycoprotein activities > extensin activities > extensin glycosylation (5):
AT3G01720, RRA1, RRA2, RRA3, XEG113
